Organism: Venturia inaequalis. Proteins placed by automatic annotation (unreviewed entries).

Member: 2-methoxy-6-polyprenyl-1,4-benzoquinol methylase (EC 2.1.1.201). Genes: COQ5 (EG327_002265, A0A8H3VEU8)
  a 2-methoxy-6-(all-trans-polyprenyl)benzene-1,4-diol + S-adenosyl-L-methionine = a 5-methoxy-2-methyl-3-(all-trans-polyprenyl)benzene-1,4-diol + S-adenosyl-L-homocysteine + H(+) [RHEA:28286]
Member: 3-demethylubiquinol 3-O-methyltransferase (EC 2.1.1.64); polyprenyldihydroxybenzoate methyltransferase (EC 2.1.1.114). Genes: COQ3 (EG327_002516, A0A8H3ZF30)
  a 3-demethylubiquinol + S-adenosyl-L-methionine = a ubiquinol + S-adenosyl-L-homocysteine + H(+) [RHEA:44380]
  a 3-demethylubiquinone + S-adenosyl-L-methionine = a ubiquinone + S-adenosyl-L-homocysteine [RHEA:81215]
  a 3,4-dihydroxy-5-(all-trans-polyprenyl)benzoate + S-adenosyl-L-methionine = a 4-hydroxy-3-methoxy-5-(all-trans-polyprenyl)benzoate + S-adenosyl-L-homocysteine + H(+) [RHEA:44452]
Member: 3-demethoxyubiquinol 3-hydroxylase (EC 1.14.99.60). Genes: COQ7 (EG327_002137, A0A8H3V918)
  a 5-methoxy-2-methyl-3-(all-trans-polyprenyl)benzene-1,4-diol + AH2 + O2 = a 3-demethylubiquinol + A + H2O [RHEA:50908]
Member: 4-hydroxy-3-methoxy-5-polyprenylbenzoate decarboxylase (EC 4.1.1.130). Genes: COQ4 (EG327_010967, A0A8H3VKB0)
  a 4-hydroxy-3-methoxy-5-(all-trans-polyprenyl)benzoate + H(+) = a 2-methoxy-6-(all-trans-polyprenyl)phenol + CO2 [RHEA:81179]
Member: 4-hydroxy-3-polyprenylbenzoate 5-hydroxylase (EC 1.14.15.45); 2-methoxy-6-polyprenylphenol 4-hydroxylase (EC 1.14.15.46). Genes: COQ6 (EG327_003615, A0A8H3VEY3)
  a 4-hydroxy-3-(all-trans-polyprenyl)benzoate + 2 reduced [2Fe-2S]-[ferredoxin] + O2 + 2 H(+) = a 3,4-dihydroxy-5-(all-trans-polyprenyl)benzoate + 2 oxidized [2Fe-2S]-[ferredoxin] + H2O [RHEA:81195]
  a 2-methoxy-6-(all-trans-polyprenyl)phenol + 2 reduced [2Fe-2S]-[ferredoxin] + O2 + 2 H(+) = a 2-methoxy-6-(all-trans-polyprenyl)benzene-1,4-diol + 2 oxidized [2Fe-2S]-[ferredoxin] + H2O [RHEA:81183]
Other members. Genes: EG327_000360 (A0A8H3YT39)

Pathway: ubiquinone biosynthesis (cofactor biosynthesis) in Venturia inaequalis.
